Organism: Cordyceps javanica. Proteins placed by automatic annotation (unreviewed entries).

Other members. Genes: IF1G_01984 (A0A545W987)

Pathway: protein neddylation (protein modification) in Cordyceps javanica.
